EMBL GEMs Thermogemmatispora carboxidivorans PM5: NAD Metabolism
Organism: Thermogemmatispora carboxidivorans PM5
4 reactions and 2 genes.
The model file names no subsystems; reactions are grouped by the subsystem or pathway that their identifiers have in BiGG, VMH, KEGG or MetaCyc, so a group may be only a fragment of its pathway.

1. Nicotinamide ribonucleotide phosphohydrolase (NMNHYD), EC 3.1.3.5
   H2O + NMN → Phosphate + N Ribosylnicotinamide C11H15N2O5  (cytosol)
   Genes: WP_052889712.1

2. Purine nucleoside phosphorylase (PNP), EC 2.4.2.1
   Phosphate + N Ribosylnicotinamide C11H15N2O5 ⇌ H+ + Nicotinamide + Alpha-D-Ribose 1-phosphate  (cytosol)
   Genes: WP_052887964.1

3. Nicotinate D-ribonucleotide synthase (ATP) (NICRNS), EC 2.7.1.173
   ATP + Nicotinate D-ribonucleoside → ADP + H+ + Nicotinate D-ribonucleotide  (cytosol)
   Genes: WP_052889712.1

4. 5'-nucleotidase (NT5C), EC 3.1.3.5
   H2O + Nicotinate D-ribonucleotide → Phosphate + Nicotinate D-ribonucleoside  (cytosol)

Genes: WP_052889712.1, WP_052887964.1